Organism: Roseicyclus mahoneyensis. Proteins placed by automatic annotation (unreviewed entries).

Member: phosphatidylglycerol--prolipoprotein diacylglyceryl transferase (EC 2.5.1.145). Genes: lgt (C7455_10780, A0A316GFX4)
  L-cysteinyl-[prolipoprotein] + a 1,2-diacyl-sn-glycero-3-phospho-(1'-sn-glycerol) = an S-1,2-diacyl-sn-glyceryl-L-cysteinyl-[prolipoprotein] + sn-glycerol 1-phosphate + H(+) [RHEA:56712]

Pathway: lipoprotein biosynthesis (diacylglyceryl transfer) (protein modification) in Roseicyclus mahoneyensis.
